Organism: Homo sapiens

Components:
- ARRB2 (Beta-arrestin-2, UniProt P32121)
- ARR3 (Arrestin-C, UniProt P36575)
- BRPF1 (Peregrin, UniProt P55201)
- TCOF1 (Treacle protein, UniProt Q13428)
- KANK1 (KN motif and ankyrin repeat domain-containing protein 1, UniProt Q14678)
- UTP25 (U3 small nucleolar RNA-associated protein 25 homolog, UniProt Q68CQ4)

hu.MAP: huMAP3_09447.1
Evidence: machine learning method evidence used in automatic assertion (ECO:0008004)

Complex: Predicted complex ARR3-ARRB2-BRPF1-KANK1 and others
Complex Portal accession: CPX-19521